Organism: Zea mays
Source: MapMan bin assignment (MapMan store resource 537)

Genes assigned to this bin (1):
- Zm00001d026617

MapMan bin: Phytohormone action > signalling peptides > NCRP (non-cysteine-rich-peptide) category > PNP-peptide activity > PNP peptide receptor (PNP-R)
Identifier: 11.10.1.12.2
Parent bin: Phytohormone action > signalling peptides > NCRP (non-cysteine-rich-peptide) category > PNP-peptide activity
